Organism: Noviluteimonas gilva. Proteins placed by automatic annotation (unreviewed entries).

Sub-pathway: L-ornithine and urea from L-arginine
Step 1 of 1: arginase (EC 3.5.3.1). Genes: rocF (GN331_05270, A0A7C9HLC3)
  L-arginine + H2O = urea + L-ornithine [RHEA:20569]

Pathway: urea cycle (nitrogen metabolism) in Noviluteimonas gilva.
